ABC transporters - Enterococcus faecalis D32
KEGG pathway efd02010
Organism: Enterococcus faecalis D32 (Prokaryotes > Bacteria > Bacilli > Enterococcus)
Projected from a reference pathway through KEGG orthologs, so not all of it need apply to this organism.
Class: Environmental Information Processing > Membrane transport

Interactions and regulation (reference wiring, genes placed by orthology)
* Orthophosphate is linked to the complex of EFD32_1488 [pstB]/EFD32_1489 [pstB] + EFD32_1490 [pstA] + EFD32_1491 [pstC] + pstS1/EFD32_1492 [pstS] (relation type not given).
* L-Glutamine is linked to the complex of EFD32_0575 [glnQ] + EFD32_0576 [glnH] (relation type not given).
* Teichoic acid is linked to the complex of epaM + epaL (relation type not given).
* L-Aspartate/L-Glutamate/L-Glutamine is linked to the complex of EFD32_0927 [peb1A] + EFD32_0925 [peb1B]/EFD32_0926 [peb1B] + EFD32_0928 [peb1C] (relation type not given).
* Spermidine/Putrescine is linked to the complex of EFD32_2212 [potA] + EFD32_2211 [potB] + EFD32_2210 [potC] + EFD32_2209 [potD] (relation type not given).
* Molybdate is linked to the complex of EFD32_1212 [modC] + EFD32_1211 [modB] + EFD32_1210 [modA] (relation type not given).
* Bacitracin is linked to the complex of EFD32_2367 [bceA] + EFD32_2366 [bceB] (relation type not given).
* L-Arginine/L-Lysine/L-Histidine is linked to the complex of EFD32_0705 [artQ] + EFD32_0704 [artR] (relation type not given).
* Maltose/Maltodextrin is linked to EFD32_0749 [msmX]/EFD32_2510 [msmX] (relation type not given).
* Betaine/Choline/L-Proline is linked to the complex of EFD32_2201 [proV] + EFD32_2202 [proW] (relation type not given).
* Betaine/Choline/L-Proline is linked to the complex of EFD32_0493 [opuA]/EFD32_0678 [opuA] + EFD32_0675 [opuBD]/EFD32_0677 [opuBD] + EFD32_0494 [opuC]/EFD32_0676 [opuC] (relation type not given).
* Galactose oligosaccharide/Cyclomaltodextrin/Maltodextrin is linked to the complex of EFD32_0749 [msmX]/EFD32_2510 [msmX] + malG + malF + malX (relation type not given).
* L-Lysine is linked to the complex of EFD32_0188 [lysY] + EFD32_0189 [lysX1] (relation type not given).
* Melibiose/Raffinose/Isomaltotriose is linked to EFD32_0749 [msmX]/EFD32_2510 [msmX] (relation type not given).
* Mannitol/D-Sorbitol is linked to EFD32_0749 [msmX]/EFD32_2510 [msmX] (relation type not given).
* D-Methionine is linked to the complex of EFD32_2768 [metN]/EFD32_1736 [metN]/EFD32_2105 [metN] + metI/EFD32_2767 [metI]/EFD32_1735 [metI] + EFD32_2766 [metQ]/EFD32_1734 [metQ]/EFD32_2103 [metQ] (relation type not given).
* Sucrose/Maltose/alpha,alpha-Trehalose is linked to EFD32_0749 [msmX]/EFD32_2510 [msmX] (relation type not given).
* Aldotetraouronic acid is linked to the complex of EFD32_1034 [lplC]/EFD32_1809 [lplC] + EFD32_1810 [lplB]/EFD32_1033 [lplB] + EFD32_1808 [lplA]/EFD32_1035 [lplA] (relation type not given).
* Oligopeptide is linked to the complex of EFD32_0723 [oppF] + EFD32_0722 [oppD] + EFD32_0721 [oppC] + EFD32_0720 [oppB] + EFD32_2660 [oppA] group (EFD32_2660 [oppA], EFD32_2341 [oppA], EFD32_0718 [oppA], EFD32_0872 [oppA], EFD32_2622 [oppA], EFD32_1254 [oppA], EFD32_1523 [oppA], EFD32_pB0002 [oppA], EFD32_0060 [oppA], EFD32_0619 [oppA]) (relation type not given).
* Cellobiose is linked to EFD32_0749 [msmX]/EFD32_2510 [msmX] (relation type not given).
* alpha-1,5-L-Arabinobiose/alpha-1,5-L-Arabinotriose/alpha-1,5-L-Arabinotetraose is linked to EFD32_0749 [msmX]/EFD32_2510 [msmX] (relation type not given).
* Chitobiose is linked to EFD32_0749 [msmX]/EFD32_2510 [msmX] (relation type not given).
* Manganese is linked to the complex of EFD32_1728 [mntA] + EFD32_1729 [mntB] + efaC (relation type not given).
* D-Glucose/D-Mannose is linked to EFD32_0749 [msmX]/EFD32_2510 [msmX] (relation type not given).
* Adenosine/Inosine/Uridine is linked to the complex of EFD32_0126 [bmpA]/EFD32_0127 [bmpA] + EFD32_0130 [nupC] + EFD32_0128 [nupA] + rnsC (relation type not given).
* Zinc cation is linked to the complex of EFD32_0053 [znuC] + EFD32_0054 [znuB] + EFD32_2774 [znuA]/EFD32_0052 [znuA] (relation type not given).
* Biotin is linked to EFD32_2651 [bioY] (relation type not given).
* Biotin is linked to the complex of EFD32_0182 [ecfT]/EFD32_1743 [ecfT]/EFD32_2382 [ecfT] + EFD32_0180 [ecfA1] + EFD32_2651 [bioY] + EFD32_0181 [ecfA2] (relation type not given).

Genes
* EFD32_1210: molybdate ABC transporter, periplasmic molybdate-binding protein [K02020]
* EFD32_1211: molybdate ABC transporter, permease protein [K02018]
* EFD32_1212: ABC transporter family protein [K02017; EC 7.3.2.5]
* EFD32_2209: spermidine/putrescine ABC transporter, substrate binding protein [K11069]
* EFD32_2210: spermidine/putrescine ABC transporter, permease protein [K11070]
* EFD32_2211: ABC-type spermidine/putrescine transport system, permease component I [K11071]
* EFD32_2212: polyamine ABC transporter, ATP-binding family protein [K11072; EC 7.6.2.11]
* EFD32_2202: betaine ABC transporter permease and substrate binding protein [K02001]
* EFD32_2201: glycine betaine transport ATP-binding protein OpuAA [K02000; EC 7.6.2.9]
* EFD32_0494: substrate binding domain of ABC-type glycine betaine transport system family protein [K05845]
* EFD32_0676: glycine betaine/carnitine/choline transport protein OpuC [K05845]
* EFD32_0675: glycine betaine/carnitine/choline transport system permease protein OpuD [K05846]
* EFD32_0677: glycine betaine/carnitine/choline transport protein OpuB [K05846]
* EFD32_0493: choline transport ATP-binding protein opuBA domain protein [K05847; EC 7.6.2.9]
* EFD32_0678: glycine betaine/carnitine/choline transport ATP-binding protein OpuA [K05847; EC 7.6.2.9]
* EFD32_0749: multiple sugar-binding transport ATP-binding protein msmK [K10112; EC 7.5.2.-]
* EFD32_2510: ABC transporter family protein [K10112; EC 7.5.2.-]
* malX (EFD32_1159): maltose/maltotriose/maltodextrin ABC-transporter, MalX subunit [K15770]
* malF (EFD32_1158): maltose/maltodextrin ABC transporter, permease protein MalF [K15771]
* malG (EFD32_1157): maltose/maltodextrin ABC transporter, MalG permease [K15772]
* EFD32_1808: bacterial extracellular solute-binding family protein [K17318]
* EFD32_1035: bacterial extracellular solute-binding family protein [K17318]
* EFD32_1810: putative sugar-binding transport protein [K17319]
* EFD32_1033: aldouronate transporter, LplB-like protein [K17319]
* EFD32_1034: ABC transporter, permease protein [K17320]
* EFD32_1809: sugar transport system permease protein [K17320]
* EFD32_0126: basic membrane family protein [K07335]
* EFD32_0127: ribonucleoside ABC transporter family protein [K07335]
* rnsC (EFD32_0129): ribonucleoside ABC transporter family protein [K23535]
* EFD32_0130: ribonucleoside ABC transporter family protein [K23536]
* EFD32_0128: ribonucleoside ABC transporter family protein [K23537]
* EFD32_2542: ribose transport protein rbsD [K06726; EC 5.4.99.62]
* pstS1 (EFD32_1439): Phosphate-binding protein pstS 1 [K02040]
* EFD32_1492: phosphate binding family protein [K02040]
* EFD32_1491: phosphate ABC transporter, permease protein PstC [K02037]
* EFD32_1490: phosphate ABC transporter, permease protein PstA [K02038]
* EFD32_1488: phosphate ABC transporter, ATP-binding protein [K02036; EC 7.3.2.1]
* EFD32_1489: phosphate ABC transporter, ATP-binding protein [K02036; EC 7.3.2.1]
* EFD32_0576: ABC-type amino acid transport/signal transduction system [K10036]
* EFD32_0575: glutamine transport ATP-binding protein GlnQ [K10038; EC 7.4.2.1]
* EFD32_0927: amino acid ABC transporter, amino acid-binding protein [K10039]
* EFD32_0925: ABC transporter, permease protein [K10040]
* EFD32_0926: amino acid ABC transporter, permease protein [K10040]
* EFD32_0928: amino acid ABC transporter, ATP-binding protein [K10041; EC 7.4.2.1]
* EFD32_0705: his/Glu/Gln/Arg/opine amino ABC transporter [K17077]
* EFD32_0704: ABC transporter family protein [K23060; EC 7.4.2.1]
* EFD32_0189: amino acid permease ABC transporter protein [K17073]
* EFD32_0188: ABC transporter family protein [K17076]
* EFD32_2766: NLPA lipofamily protein [K02073]
* EFD32_1734: D-methionine-binding lipoprotein MetQ [K02073]
* EFD32_2103: pheromoneprecursor/lipoprotein YaeC family protein [K02073]
* EFD32_2767: ABC-type metal ion transport system, permease component [K02072]
* EFD32_1735: ABC transporter inner membrane component family protein [K02072]
* metI (EFD32_2104): putative D-methionine transport system permease protein MetI [K02072]
* EFD32_2768: ABC superfamily ATP binding cassette transporter, ABC protein [K02071]
* EFD32_1736: methionine import ATP-binding protein MetN [K02071]
* EFD32_2105: ABC transporter family protein [K02071]
* EFD32_2660: bacterial extracellular solute-binding protein, family 5 [K15580]
* EFD32_2341: oligopeptide ABC transporter, substrate binding protein [K15580]
* EFD32_0718: PrgZ type ABC peptide transporter/peptide-binding protein [K15580]
* EFD32_0872: OppA oligo peptide ABC-transporter, putative pheromone binding protein [K15580]
* EFD32_2622: prgZ like oligo peptide binding transport protein [K15580]
* EFD32_1254: pheromone binding protein [K15580]
* EFD32_1523: pheromone binding protein [K15580]
* EFD32_pB0002: putative bacterial extracellular solute-binding protein, family 5 [K15580]
* EFD32_0060: pheromone binding protein, putative [K15580]
* EFD32_0619: bacterial extracellular solute-binding protein, family 5 [K15580]
* EFD32_0720: oligopeptide transport system permease protein oppB [K15581]
* EFD32_0721: dipeptide transport system permease protein dppC [K15582]
* EFD32_0722: oligopeptide transport ATP-binding protein oppD [K15583]
* EFD32_0723: oligopeptide transport ATP-binding protein oppF [K10823]
* efaC (EFD32_1730): manganese/zinc transport system ATP-binding protein [K19975]
* EFD32_1729: manganese/zinc transport system ATP-binding protein [K19976]
* EFD32_1728: manganese/zinc transport system ATP-binding protein [K19973; EC 7.2.2.5]
* EFD32_2774: zinc-binding lipoprotein adcA [K09815]
* EFD32_0052: zinc-binding lipoprotein adcA domain protein [K09815]
* EFD32_0054: zinc uptake system membrane protein znuB [K09816]
* EFD32_0053: zinc uptake system ATP-binding protein zurA [K09817; EC 7.2.2.20]
* EFD32_2651: transmembranal protein BioY-like protein [K03523]
* EFD32_0182: putative cobalt/thiamine transport family protein [K16785]
* EFD32_1743: putative methionine precursor/uptake ABC transporter, MtsV [K16785]
* EFD32_2382: cobalt transport family protein [K16785]
* EFD32_0180: putative cobalt/thiamine import ATP-binding protein, CbiO family protein [K16786; EC 7.-.-.-]
* EFD32_0181: putative cobalt/thiamine import ATP-binding protein, CbiO family protein [K16787; EC 7.-.-.-]
* epaL (EFD32_1775): teichoic acid export type ABC transporter family protein [K09692]
* epaM (EFD32_1774): teichoic acid export ABC transporter family protein [K09693; EC 7.5.2.4]
* EFD32_2366: ABC transporter permease protein [K11632]
* EFD32_2367: ABC transporter, ATP-binding protein, BceA-like protein [K11631]
* EFD32_1493: cell division protein FtsX-like protein [K09811]
* EFD32_1494: cell division ATP-binding protein FtsE [K09812]
* EFD32_1466: xenobiotic-transporting ATPase [K18889]
* EFD32_1333: ABC transporter transmembrane region family protein [K18889]
* EFD32_1465: xenobiotic resistance ABC transporter, transmembrane protein [K18890]
* EFD32_1334: ABC transporter transmembrane region family protein [K18890]
* EFD32_0600: ABC transporter transmembrane region family protein [K18891]
* EFD32_0601: ABC transporter transmembrane region family protein [K18892]
* EFD32_2523: ABC transporter transmembrane subunit [K18887]
* EFD32_2162: ABC transporter permease protein [K18887]
* EFD32_1814: ABC transporter transmembrane region family protein [K18887]
* EFD32_0753: ABC transporter transmembrane region family protein [K18887]
* EFD32_2522: ABC transporter transmembrane subunit [K18888]
* EFD32_1815: ABC-type multidrug/protein/lipid transport system, ATPase [K18888]
* EFD32_0752: ABC transporter transmembrane region family protein [K18888]
* EFD32_2161: ABC transporter transmembrane region family protein [K18888]
* EFD32_1714: ABC transporter, cysteine exporter CydDC family protein, CydD subunit [K16012]
* EFD32_1715: ABC transporter, cysteine exporter CydDC family protein, CydC subunit [K16013]
* EFD32_1226: ABCF_EF-3 Elongation factor 3 family protein [K18231]
* EFD32_2336: ABC transporter family protein [K19350]
